AGORA2 Streptococcus lutetiensis ERR2230054: Glycolysis/gluconeogenesis
Organism: Streptococcus lutetiensis ERR2230054
28 reactions and 34 genes.

reaction | equation | compartment | EC | gene rule | PMID
6PHBG: 6-phospho-beta-glucosidase | H2O + Salicin 6-phosphate => 2-(Hydroxymethyl)phenol + D-Glucose 6-phosphate | cytosol | 3.2.1.86 | ERR2230054.contigs.RAST.CDS.446 or ERR2230054.contigs.RAST.CDS.1265 or ERR2230054.contigs.RAST.CDS.1263 or ERR2230054.contigs.RAST.CDS.433 or ERR2230054.contigs.RAST.CDS.1264 or ERR2230054.contigs.RAST.CDS.1246 | -
G6PI: alpha-D-Glucose 6-phosphate ketol-isomerase | D-Glucose 6-phosphate <=> beta-D-glucose 6-phosphate | cytosol | 5.3.1.9 | ERR2230054.contigs.RAST.CDS.415 or ERR2230054.contigs.RAST.CDS.1603 | -
G6PI3: beta-D-Glucose 6-phosphate ketol-isomerase | beta-D-glucose 6-phosphate <=> D-Fructose 6-phosphate | cytosol | 5.3.1.9 | ERR2230054.contigs.RAST.CDS.1603 or ERR2230054.contigs.RAST.CDS.415 | -
PFK: Phosphofructokinase | ATP + D-Fructose 6-phosphate => ADP + D-Fructose 1,6-bisphosphate + H+ | cytosol | 2.7.1.11 | ERR2230054.contigs.RAST.CDS.1275 | -
FBA: Fructose-Bisphosphate Aldolase | D-Fructose 1,6-bisphosphate <=> Dihydroxyacetone phosphate + Glyceraldehyde 3-phosphate | cytosol | 4.1.2.13 | ERR2230054.contigs.RAST.CDS.477 or ERR2230054.contigs.RAST.CDS.469 | -
TPI: Triose-Phosphate Isomerase | Dihydroxyacetone phosphate <=> Glyceraldehyde 3-phosphate | cytosol | 5.3.1.1 | ERR2230054.contigs.RAST.CDS.1177 | -
D_GLY3PRi: glyceraldehyde-3-phosphate dehydrogenase (NADP+) irreversible | Glyceraldehyde 3-phosphate + H2O + NADP+ => 3-Phospho-D-glycerate + 2 H+ + NADPH | cytosol | - | ERR2230054.contigs.RAST.CDS.943 | -
PGK: Phosphoglycerate Kinase | 3-Phospho-D-glycerate + ATP <=> 3-Phospho-D-glyceroyl phosphate + ADP | cytosol | 2.7.2.3 | ERR2230054.contigs.RAST.CDS.2052 | -
GAPD: Glyceraldehyde-3-Phosphate Dehydrogenase | Glyceraldehyde 3-phosphate + NAD+ + phosphate <=> 3-Phospho-D-glyceroyl phosphate + H+ + NADH | cytosol | 1.2.1.12, 1.2.1.59 | ERR2230054.contigs.RAST.CDS.195 | -
PGM: Phosphoglycerate Mutase | D-Glycerate 2-phosphate <=> 3-Phospho-D-glycerate | cytosol | 5.4.2.1, 5.4.2.11, 5.4.2.12 | ERR2230054.contigs.RAST.CDS.1777 | -
PGI: Glucose-6-Phosphate Isomerase | D-Glucose 6-phosphate <=> D-Fructose 6-phosphate | cytosol | 5.3.1.9 | ERR2230054.contigs.RAST.CDS.1603 or ERR2230054.contigs.RAST.CDS.415 | -
PGMT2: phosphoglucomutase | beta D-Glucose 1-phosphate <=> beta-D-glucose 6-phosphate | cytosol | 5.4.2.2 | ERR2230054.contigs.RAST.CDS.1185 | -
PGMT: Phosphoglucomutase | D-Glucose 1-phosphate <=> D-Glucose 6-phosphate | cytosol | 5.4.2.2, 5.4.2.5, 5.4.2.8 | ERR2230054.contigs.RAST.CDS.2568 | -
6PHBG2: Salicin 6 phosphate glucohydrolase | H2O + Salicin 6-phosphate => 2-(Hydroxymethyl)phenol + beta-D-glucose 6-phosphate | cytosol | 3.2.1.86 | ERR2230054.contigs.RAST.CDS.1265 or ERR2230054.contigs.RAST.CDS.446 or ERR2230054.contigs.RAST.CDS.1263 or ERR2230054.contigs.RAST.CDS.433 or ERR2230054.contigs.RAST.CDS.1264 or ERR2230054.contigs.RAST.CDS.1246 | -
AB6PGH: Arbutin 6-phosphate glucohydrolase | Arbutin 6-phosphate + H2O => D-Glucose 6-phosphate + Hydroquinone | cytosol | 3.2.1.86 | ERR2230054.contigs.RAST.CDS.1264 or ERR2230054.contigs.RAST.CDS.1246 or ERR2230054.contigs.RAST.CDS.1265 or ERR2230054.contigs.RAST.CDS.446 or ERR2230054.contigs.RAST.CDS.1263 or ERR2230054.contigs.RAST.CDS.433 | -
AB6PGH2: Arbutin 6-phosphate glucohydrolase | Arbutin 6-phosphate + H2O => beta-D-glucose 6-phosphate + Hydroquinone | cytosol | 3.2.1.86 | ERR2230054.contigs.RAST.CDS.1246 or ERR2230054.contigs.RAST.CDS.1264 or ERR2230054.contigs.RAST.CDS.446 or ERR2230054.contigs.RAST.CDS.1265 or ERR2230054.contigs.RAST.CDS.433 or ERR2230054.contigs.RAST.CDS.1263 | -
ACS: Acetyl Coenzyme A Synthetase | Acetate + ATP + CoA => Acetyl-CoA + AMP + Diphosphate | cytosol | 6.2.1.1 | - | -
ALCD2x: alcohol dehydrogenase (ethanol) | Ethanol + NAD+ <=> Acetaldehyde + H+ + NADH | cytosol | 1.1.1.1, 1.1.1.71 | ERR2230054.contigs.RAST.CDS.365 | -
BGLA1: 6-phospho-beta-glucosidase | 6-Phospho-beta-D-glucosyl-(1,4)-D-glucose + H2O => D-Glucose 6-phosphate + D-glucose | cytosol | 3.2.1.86 | ERR2230054.contigs.RAST.CDS.1264 or ERR2230054.contigs.RAST.CDS.1246 or ERR2230054.contigs.RAST.CDS.446 or ERR2230054.contigs.RAST.CDS.1265 or ERR2230054.contigs.RAST.CDS.433 or ERR2230054.contigs.RAST.CDS.1263 | -
GALM1r: aldose 1-epimerase (glucose), reversible | beta D-glucose <=> D-glucose | cytosol | 5.1.3.3 | ERR2230054.contigs.RAST.CDS.172 | -
HEX1: Hexokinase (D-Glucose:ATP) | ATP + D-glucose => ADP + D-Glucose 6-phosphate + H+ | cytosol | 2.7.1.1, 2.7.1.2 | ERR2230054.contigs.RAST.CDS.1584 | -
ENO: Enolase | D-Glycerate 2-phosphate <=> H2O + Phosphoenolpyruvate | cytosol | 4.2.1.11 | ERR2230054.contigs.RAST.CDS.99 or ERR2230054.contigs.RAST.CDS.2227 | -
PYK: Pyruvate Kinase | ADP + H+ + Phosphoenolpyruvate => ATP + Pyruvate | cytosol | 2.7.1.40 | ERR2230054.contigs.RAST.CDS.1274 | -
LDH_L: L-Lactate Dehydrogenase | L-lactate + NAD+ <=> H+ + NADH + Pyruvate | cytosol | 1.1.1.27 | ERR2230054.contigs.RAST.CDS.2577 or ERR2230054.contigs.RAST.CDS.753 or ERR2230054.contigs.RAST.CDS.2196 or ERR2230054.contigs.RAST.CDS.2331 | -
FRUK: fructose-1-phosphate kinase | ATP + D-Fructose 1-phosphate => ADP + D-Fructose 1,6-bisphosphate + H+ | cytosol | 2.7.1.56 | ERR2230054.contigs.RAST.CDS.2617 and ERR2230054.contigs.RAST.CDS.2362 | -
HEXb: ATPD-glucose 6-phosphotransferase | ATP + beta D-glucose => ADP + beta-D-glucose 6-phosphate + H+ | cytosol | 2.7.1.1 | ERR2230054.contigs.RAST.CDS.1584 | -
PDHc: pyruvate dehydrogenase (dihydrolipoamide dehydrogenase) | dihydrolipoamide + NAD+ => H+ + lipoamide + NADH | cytosol | 1.8.1.4 | ERR2230054.contigs.RAST.CDS.127 or ERR2230054.contigs.RAST.CDS.2457 or (ERR2230054.contigs.RAST.CDS.2579 or ERR2230054.contigs.RAST.CDS.162) | -
PFK_2: Phosphofructokinase | ATP + D-Tagatose 6-phosphate => ADP + H+ + D-Tagatose 1,6-biphosphate | cytosol | 2.7.1.11 | (ERR2230054.contigs.RAST.CDS.2617 and ERR2230054.contigs.RAST.CDS.2362) or ERR2230054.contigs.RAST.CDS.1275 | -